# Acarbose and validamycin biosynthesis - Candidatus Uabimicrobium amorphum
KEGG pathway uam00525
Organism: Candidatus Uabimicrobium amorphum (Prokaryotes > Bacteria > Planctomycetota > Uabimicrobium)
Genes are placed on KEGG's reference pathway by orthology. The organism may not use every step.
Class: Metabolism > Biosynthesis of other secondary metabolites

Reactions:
  D-Glucose 1-phosphate => dTDP-glucose. dTTP + D-Glucose 1-phosphate <=> Diphosphate + dTDP-glucose (R02328, EC 2.7.7.24). Catalysed by glucose-1-phosphate thymidylyltransferase: UABAM_03783.
  dTDP-glucose => dTDP-4-oxo-6-deoxy-D-glucose. dTDP-glucose <=> dTDP-4-oxo-6-deoxy-D-glucose + H2O (R06513, EC 4.2.1.46). Catalysed by dTDP-glucose 4,6-dehydratase: UABAM_05807, UABAM_03782.

Compounds on the reference map, across all species:
D-Glucose 1-phosphate; dTDP-glucose; dTDP-4-amino-4,6-dideoxy-D-glucose; Acarbose; dTDP-4-oxo-6-deoxy-D-glucose; Validamycin A; 2-epi-5-epi-Valiolone; 2-epi-5-epi-Valiolone 7-phosphate; 5-epi-Valiolone 7-phosphate; 5-epi-Valiolone; 2-Keto-5-epi-valiolone; Valienone; Valienone 7-phosphate; Salbostatin; Cetoniacytone A; Validoxylamine A; alpha-D-Sedoheptulopyranose 7-phosphate; Acarbose 7IV-phosphate; 5-epi-Valiolol 7-phosphate; 1-epi-Valienol 7-phosphate; 1,7-Diphospho-1-epi-valienol; NDP-1-epi-valienol 7-phosphate; dTDP-acarviose-7-phosphate; 1-epi-Valienol 1-phosphate; NDP-1-epi-valienol; Salbostatin 6'-phosphate; Validamine 7-phosphate; Validone 7-phosphate; Validoxylamine A 7'-phosphate; 2-Amino-5-epi-valiolone; 2-Aminovalienone; Cetoniacytone B; Validamycin B; Valienol 1-phosphate; GDP-valienol; Valienol 7-phosphate

Related pathways:
  Pentose phosphate pathway; Amino sugar and nucleotide sugar metabolism
